One subsystem of EMBL GEMs Holophaga foetida DSM 6591, a genome-scale metabolic model of Holophaga foetida DSM 6591: 3 reactions and 4 genes.
The model file names no subsystems; reactions are grouped by the subsystem or pathway that their identifiers have in BiGG, VMH, KEGG or MetaCyc, so a group may be only a fragment of its pathway.

- Crotonoyl-CoA + H+ + NADH => Butanoyl-CoA + NAD+ in the cytosol. Acyl-CoA dehydrogenase (butanoyl-CoA) (EC 1.3.99.2), encoded by WP_005033837.1 or WP_084053636.1.
- H+ + Trans-Hex-2-enoyl-CoA + NADH => Hexanoyl-CoA (n-C6:0CoA) + NAD+ in the cytosol. Acyl-CoA dehydrogenase (hexanoyl-CoA) (EC 1.3.1.44), encoded by WP_005033837.1.
- ATP + CoA + Tetradecanoate (n-C14:0) => AMP + Diphosphate + Tetradecanoyl-CoA (n-C14:0CoA) in the cytosol. Fatty acid  CoA ligase  tetradecanoate, encoded by WP_005035618.1 or WP_084053479.1.

Subsystem: Fatty Acid Degradation